L-isoleucine biosynthesis in Agrobacterium tumefaciens

Class: Amino-acid biosynthesis. Proteins placed by automatic annotation (unreviewed entries).

Sub-pathway: 2-oxobutanoate from L-threonine
Step 1 of 1: threonine ammonia-lyase (EC 4.3.1.19). Genes: ilvA (RU07_02570, A0A0D0L2X4)
  L-threonine = 2-oxobutanoate + NH4(+) [RHEA:22108]

Sub-pathway: L-isoleucine from 2-oxobutanoate
Step 1 of 4: acetolactate synthase (EC 2.2.1.6). Genes: RU07_02815 (A0A0D0K901), RU07_02820 (A0A0D0L2R2)
  2 pyruvate + H(+) = (2S)-2-acetolactate + CO2 [RHEA:25249]
Step 2 of 4: ketol-acid reductoisomerase (NADP(+)) (EC 1.1.1.86); ketol-acid reductoisomerase [NAD(P)(+)] (EC 1.1.1.383). Genes: ilvC (RU07_02760, A0A0D0L5V4)
  (2R)-2,3-dihydroxy-3-methylbutanoate + NADP(+) = (2S)-2-acetolactate + NADPH + H(+) [RHEA:22068]
  (2R,3R)-2,3-dihydroxy-3-methylpentanoate + NADP(+) = (S)-2-ethyl-2-hydroxy-3-oxobutanoate + NADPH + H(+) [RHEA:13493]
Step 3 of 4: dihydroxy-acid dehydratase (EC 4.2.1.9). Genes: ilvD (RU07_02550, A0A0D0KYJ5)
  (2R,3R)-2,3-dihydroxy-3-methylpentanoate = (S)-3-methyl-2-oxopentanoate + H2O [RHEA:27694]
  (2R)-2,3-dihydroxy-3-methylbutanoate = 3-methyl-2-oxobutanoate + H2O [RHEA:24809]
